A KEGG organism pathway
Organism: Anaeromyxobacter sp. Fw109-5 (Prokaryotes > Bacteria > Myxococcota > Anaeromyxobacter)
Derived from the reference map by orthology, which does not show that the pathway is active here.

Reactions:
dTDP-glucose => dTDP-4-oxo-6-deoxy-D-glucose. dTDP-glucose <=> dTDP-4-oxo-6-deoxy-D-glucose + H2O (R06513, EC 4.2.1.46). Catalysed by dTDP-glucose 4,6-dehydratase: Anae109_1900, Anae109_4443.
dTDP-6-deoxy-beta-L-talose <=> dTDP-L-rhamnose (R10279, EC 5.1.3.25). Catalysed by dTDP-L-rhamnose 4-epimerase: Anae109_3216.

Name of this pathway: Polyketide sugar unit biosynthesis - Anaeromyxobacter sp. Fw109-5
KEGG pathway afw00523
Class: Metabolism > Metabolism of terpenoids and polyketides
